# Selenocompound metabolism - Piscirickettsia salmonis
KEGG pathway psal00450
Organism: Piscirickettsia salmonis (Prokaryotes > Bacteria > other Gammaproteobacteria > Piscirickettsia)
Genes are placed on KEGG's reference pathway by orthology. The organism may not use every step.
Class: Metabolism > Metabolism of other amino acids

## Reactions
L-Selenocysteine => L-Alanine + Hydrogen selenide. L-Selenocysteine + Reduced acceptor <=> Hydrogen selenide + L-Alanine + Acceptor (R03599, EC 4.4.1.16). Catalysed by cysteine desulfurase / selenocysteine lyase: PSLF89_2131.
L-Selenomethionine => Selenomethionyl-tRNA(Met). ATP + L-Selenomethionine + tRNA(Met) <=> AMP + Diphosphate + Selenomethionyl-tRNA(Met) (R04773, EC 6.1.1.10). Catalysed by methionyl-tRNA synthetase: PSLF89_2928.
Selenite => Hydrogen selenide. Hydrogen selenide + 3 NADP+ + 3 H2O <=> Selenite + 3 NADPH + 5 H+ (R03596, EC 1.8.1.9). Catalysed by thioredoxin reductase (NADPH): PSLF89_1563.
Methylselenic acid => Methaneselenol. 2 NADPH + 2 H+ + Methylselenic acid <=> 2 NADP+ + 2 H2O + Methaneselenol (R09372, EC 1.8.1.9). Catalysed by thioredoxin reductase (NADPH): PSLF89_1563.
